Pathway: Starch and sucrose metabolism - Cytobacillus oceanisediminis
KEGG pathway bon00500
Organism: Cytobacillus oceanisediminis (Prokaryotes > Bacteria > Bacilli > Cytobacillus)
Genes are placed on KEGG's reference pathway by orthology. The organism may not use every step.
Class: Metabolism > Carbohydrate metabolism

[Glycogen biosynthesis, glucose-1P => glycogen/starch (module M00854, complete in this genome)]
Step 1: D-Glucose 1-phosphate => UDP-glucose. UTP + D-Glucose 1-phosphate <=> Diphosphate + UDP-glucose (R00289, EC 2.7.7.9). Catalysed by UTP--glucose-1-phosphate uridylyltransferase: A361_04500, A361_23265, A361_24940.
Step 2: UDP-glucose => Amylose. UDP-glucose + Amylose <=> UDP + Amylose (R00292, EC 2.4.1.11). Catalysed by glycogen synthase: A361_20880.
Step 3: From the substrate of step 1: D-Glucose 1-phosphate => ADP-glucose. ATP + D-Glucose 1-phosphate <=> Diphosphate + ADP-glucose (R00948, EC 2.7.7.27). Catalysed by glucose-1-phosphate adenylyltransferase: A361_22925, glgC (A361_22930).
Step 4: ADP-glucose => Amylose. ADP-glucose + Amylose <=> ADP + Amylose (R02421, EC 2.4.1.21). Catalysed by starch synthase: A361_22920.
Step 5: Amylose <=> Starch (R02110, EC 2.4.1.18). Catalysed by 1,4-alpha-glucan branching enzyme: A361_22935.

[Glycogen degradation, glycogen => glucose-6P (module M00855, partly present)]
Step 1: Starch => D-Glucose 1-phosphate. Starch + Orthophosphate <=> Amylose + D-Glucose 1-phosphate (R02111, EC 2.4.1.1). Catalysed by glycogen phosphorylase: A361_22915; pullulanase: A361_18985, A361_22590.
Step 2: D-Glucose 1-phosphate <=> D-Glucose 6-phosphate (R08639, EC 5.4.2.2). Catalysed by phosphoglucomutase: A361_06540.

[Further reactions]
- D-Glucose => D-Glucose 6-phosphate. ATP + D-Glucose <=> ADP + D-Glucose 6-phosphate (R00299, EC 2.7.1.2). Catalysed by glucokinase: A361_11230, A361_20835.
- D-Glucose 6-phosphate <=> D-Fructose 6-phosphate (R00771, EC 5.3.1.9). Catalysed by glucose-6-phosphate isomerase: A361_23405.
- alpha,alpha'-Trehalose 6-phosphate => D-Glucose + D-Glucose 6-phosphate. H2O + alpha,alpha'-Trehalose 6-phosphate <=> D-Glucose + D-Glucose 6-phosphate (R00837, EC 3.2.1.122, 3.2.1.93). Catalysed by trehalose-6-phosphate hydrolase: A361_08235; maltose-6'-phosphate glucosidase: A361_02420.
- alpha,alpha-Trehalose => alpha,alpha'-Trehalose 6-phosphate. alpha,alpha-Trehalose + Protein N(pi)-phospho-L-histidine <=> alpha,alpha'-Trehalose 6-phosphate + Protein histidine (R02780, EC 2.7.1.201). Catalysed by sugar PTS system EIIA component: A361_18740; trehalose PTS system EIIBC or EIIBCA component: A361_08225.
- Cellobiose => 6-Phospho-beta-D-glucosyl-(1,4)-D-glucose. Protein N(pi)-phospho-L-histidine + Cellobiose <=> Protein histidine + 6-Phospho-beta-D-glucosyl-(1,4)-D-glucose (R11172, EC 2.7.1.205). Catalysed by cellobiose PTS system EIIA component: celC (A361_14095); cellobiose PTS system EIIB component: A361_14105; cellobiose PTS system EIIC component: A361_14100.
- 6-Phospho-beta-D-glucosyl-(1,4)-D-glucose => D-Glucose 6-phosphate + D-Glucose. 6-Phospho-beta-D-glucosyl-(1,4)-D-glucose + H2O <=> D-Glucose + D-Glucose 6-phosphate (R00839, EC 3.2.1.86). Catalysed by 6-phospho-beta-glucosidase: A361_14090; 6-phospho-beta-glucosidase: A361_17035.
- Starch <=> Dextrin + Maltose (R02112, EC 3.2.1.1, 3.2.1.133). Catalysed by alpha-amylase: A361_26350; cyclomaltodextrinase / maltogenic alpha-amylase / neopullulanase: A361_07275.
- Maltose => D-Glucose. Maltose + H2O <=> 2 D-Glucose (R00028, EC 3.2.1.20). Catalysed by alpha-glucosidase: A361_26445.
- Maltose => Maltose 6'-phosphate. Protein N(pi)-phospho-L-histidine + Maltose <=> Protein histidine + Maltose 6'-phosphate (R04111, EC 2.7.1.208). Catalysed by sugar PTS system EIIA component: A361_18740; maltose/glucose PTS system EIICB component: A361_02415; maltose PTS system EIICB or EIICBA component: A361_08020.
- Maltose 6'-phosphate => D-Glucose + D-Glucose 6-phosphate. H2O + Maltose 6'-phosphate <=> D-Glucose + D-Glucose 6-phosphate (R00838, EC 3.2.1.122). Catalysed by maltose-6'-phosphate glucosidase: A361_02420.
- Maltose 6'-phosphate => Maltose. Maltose 6'-phosphate + H2O <=> Maltose + Orthophosphate (R10486, EC 3.1.3.90). Catalysed by maltose 6'-phosphate phosphatase: A361_08015.
- Dextrin => D-Glucose. Dextrin + H2O <=> D-Glucose + Dextrin (R01791, EC 3.2.1.10). Catalysed by oligo-1,6-glucosidase: A361_08230, A361_11580.
- Cyclomaltodextrin => Maltodextrin. Cyclomaltodextrin + H2O <=> Maltodextrin (R03122, EC 3.2.1.54). Catalysed by cyclomaltodextrinase / maltogenic alpha-amylase / neopullulanase: A361_07275.
- Maltodextrin => Maltose. Maltodextrin + H2O <=> Maltose (R11262, EC 3.2.1.1, 3.2.1.133). Catalysed by alpha-amylase: A361_26350; cyclomaltodextrinase / maltogenic alpha-amylase / neopullulanase: A361_07275.
- Sucrose => D-Glucose + D-Fructose. Sucrose + H2O <=> D-Fructose + D-Glucose (R00801, EC 3.2.1.10, 3.2.1.20, 3.2.1.26). Catalysed by oligo-1,6-glucosidase: A361_08230, A361_11580; alpha-glucosidase: A361_26445; beta-fructofuranosidase: A361_15995, A361_26595.
- D-Fructose => D-Fructose 6-phosphate. ATP + D-Fructose <=> ADP + D-Fructose 6-phosphate (R00760, EC 2.7.1.4). Catalysed by fructokinase: A361_15990, A361_26590.
- Sucrose => Sucrose 6-phosphate. Sucrose + Protein N(pi)-phospho-L-histidine <=> Sucrose 6-phosphate + Protein histidine (R00811, EC 2.7.1.211). Catalysed by sucrose PTS system EIIBCA or EIIBC component: A361_16000, A361_24415, A361_26600.
- Sucrose 6-phosphate => D-Fructose + D-Glucose 6-phosphate. Sucrose 6-phosphate + H2O <=> D-Fructose + D-Glucose 6-phosphate (R03921, EC 3.2.1.26). Catalysed by beta-fructofuranosidase: A361_15995, A361_26595.
- Isomaltose => D-Glucose. Isomaltose + H2O <=> alpha-D-Glucose + D-Glucose (R01718, EC 3.2.1.10). Catalysed by oligo-1,6-glucosidase: A361_08230, A361_11580.

[Modules complete in this genome]
- Glycogen biosynthesis, glucose-1P => glycogen/starch (M00854)
